Pathway: Pentose phosphate pathway - Hevea brasiliensis (rubber tree)
KEGG pathway hbr00030
Organism: Hevea brasiliensis (rubber tree) (Eukaryotes > Plants > Eudicots > Spurge family)
Genes are placed on KEGG's reference pathway by orthology. The organism may not use every step.
Class: Metabolism > Carbohydrate metabolism

The pentose phosphate pathway is a process of glucose turnover that produces NADPH as reducing equivalents and pentoses as essential parts of nucleotides. There are two different phases in the pathway. One is irreversible oxidative phase in which glucose-6P is converted to ribulose-5P by oxidative decarboxylation, and NADPH is generated. The other is reversible non-oxidative phase in which phosphorylated sugars are interconverted to generate xylulose-5P, ribulose-5P, and ribose-5P. Phosphoribosyl pyrophosphate (PRPP) formed from ribose-5P is an activated compound used in the biosynthesis of histidine and purine/pyrimidine nucleotides. This pathway map also shows the Entner-Doudoroff pathway where 6-P-gluconate is dehydrated and then cleaved into pyruvate and glyceraldehyde-3P.

Pentose phosphate pathway (Pentose phosphate cycle) (module M00004, complete in this genome):
1) beta-D-Glucose 6-phosphate => D-Glucono-1,5-lactone 6-phosphate. beta-D-Glucose 6-phosphate + NADP+ <=> D-Glucono-1,5-lactone 6-phosphate + NADPH + H+ (R02736, EC 1.1.1.363, 1.1.1.49). Catalysed by glucose-6-phosphate 1-dehydrogenase: 110644691, 110662885, 110668361, 110673328, 110664636, 110638135, 110632416. Alternatively: beta-D-Glucose 6-phosphate + NAD+ <=> D-Glucono-1,5-lactone 6-phosphate + NADH + H+ (R10907, EC 1.1.1.363). Catalysed by glucose-6-phosphate 1-dehydrogenase: 110644691, 110662885, 110668361, 110673328, 110664636, 110638135, 110632416.
2) D-Glucono-1,5-lactone 6-phosphate => 6-Phospho-D-gluconate. D-Glucono-1,5-lactone 6-phosphate + H2O <=> 6-Phospho-D-gluconate (R02035, EC 3.1.1.31). Catalysed by 6-phosphogluconolactonase: 110655355, 110647018, 110638006, 110638032, 110638033, 110632924.
3) 6-Phospho-D-gluconate => D-Ribulose 5-phosphate. 6-Phospho-D-gluconate + NADP+ <=> D-Ribulose 5-phosphate + CO2 + NADPH + H+ (R01528, EC 1.1.1.44). Catalysed by 6-phosphogluconate dehydrogenase: 110657848, 110656284, 110656987, 110654497. Alternatively: 6-Phospho-D-gluconate + NAD+ <=> D-Ribulose 5-phosphate + CO2 + NADH + H+ (R10221, EC 1.1.1.343). Catalysed by 6-phosphogluconate dehydrogenase: 110657848, 110656284, 110656987, 110654497.
4) D-Ribulose 5-phosphate <=> D-Xylulose 5-phosphate (R01529, EC 5.1.3.1). Catalysed by ribulose-phosphate 3-epimerase: 110656990, 110658509, 110636574, 110636835.
5) From the product of step 3: D-Ribulose 5-phosphate <=> D-Ribose 5-phosphate. D-Ribose 5-phosphate <=> D-Ribulose 5-phosphate (R01056, EC 5.3.1.6). Catalysed by ribose 5-phosphate isomerase A: 110650452, 110644997, 110662575, 110650377, 110656765, 110639258.
6) D-Ribose 5-phosphate + D-Xylulose 5-phosphate <=> Sedoheptulose 7-phosphate + D-Glyceraldehyde 3-phosphate. Sedoheptulose 7-phosphate + D-Glyceraldehyde 3-phosphate <=> D-Ribose 5-phosphate + D-Xylulose 5-phosphate (R01641, EC 2.2.1.1). Catalysed by transketolase: 110656221, 110663007.
7) Sedoheptulose 7-phosphate + D-Glyceraldehyde 3-phosphate <=> D-Erythrose 4-phosphate + D-Fructose 6-phosphate (R08575, EC 2.2.1.2). Catalysed by transaldolase: 110663614, 110653035, 110650222, 110664910.
8) D-Erythrose 4-phosphate + D-Xylulose 5-phosphate <=> D-Fructose 6-phosphate + D-Glyceraldehyde 3-phosphate. D-Fructose 6-phosphate + D-Glyceraldehyde 3-phosphate <=> D-Erythrose 4-phosphate + D-Xylulose 5-phosphate (R01067, EC 2.2.1.1). Catalysed by transketolase: 110656221, 110663007.
9) D-Fructose 6-phosphate <=> alpha-D-Glucose 6-phosphate. alpha-D-Glucose 6-phosphate <=> D-Fructose 6-phosphate (R13199, EC 5.3.1.9). Catalysed by glucose-6-phosphate isomerase: 110655707, 110634189, 110640036, 110640037, 110641984.
10) alpha-D-Glucose 6-phosphate <=> beta-D-Glucose 6-phosphate (R02739, EC 5.3.1.9). Catalysed by glucose-6-phosphate isomerase: 110655707, 110634189, 110640036, 110640037, 110641984.

Further reactions:
  D-Fructose 6-phosphate => D-Fructose 1,6-bisphosphate. ATP + D-Fructose 6-phosphate <=> ADP + D-Fructose 1,6-bisphosphate (R00756, EC 2.7.1.11). Catalysed by 6-phosphofructokinase 1: 110645731, 110646547, 110667064, 110644063, 110657729, 110669036, 110669560, 110631560.
  D-Fructose 1,6-bisphosphate <=> D-Glyceraldehyde 3-phosphate. D-Fructose 1,6-bisphosphate <=> Glycerone phosphate + D-Glyceraldehyde 3-phosphate (R01068, EC 4.1.2.13). Catalysed by fructose-bisphosphate aldolase, class I: 110644113, 110650933, 110663433, 110663434, 110663716, 110661567, 110638559, 110638482, 110642052, 110632911.
  D-Ribose 5-phosphate <=> 5-Phospho-alpha-D-ribose 1-diphosphate. ATP + D-Ribose 5-phosphate <=> AMP + 5-Phospho-alpha-D-ribose 1-diphosphate (R01049, EC 2.7.6.1). Catalysed by ribose-phosphate pyrophosphokinase: 110656557, 110638330, 110638757.
  D-Glyceraldehyde 3-phosphate => 3-Phospho-D-glycerate. D-Glyceraldehyde 3-phosphate + NADP+ + H2O <=> 3-Phospho-D-glycerate + NADPH + H+ (R01058, EC 1.2.1.9). Catalysed by glyceraldehyde-3-phosphate dehydrogenase (NADP+): 110668966, 110643029, 110637718.
  D-Fructose 6-phosphate <=> D-Fructose 1,6-bisphosphate. Diphosphate + D-Fructose 6-phosphate <=> Orthophosphate + D-Fructose 1,6-bisphosphate (R00764, EC 2.7.1.90). Catalysed by diphosphate-dependent phosphofructokinase: 110668772, 110656716, 110669238, 110639676, 110631934.
  D-Fructose 1,6-bisphosphate => D-Fructose 6-phosphate. D-Fructose 1,6-bisphosphate + H2O <=> D-Fructose 6-phosphate + Orthophosphate (R00762, EC 3.1.3.11). Catalysed by fructose-1,6-bisphosphatase I: 110672612, 110669392, 110648970, 110642189, 110642190, 110642349, 110641480.
  alpha-D-Glucose 6-phosphate <=> beta-D-Fructose 6-phosphate (R02740, EC 5.3.1.9). Catalysed by glucose-6-phosphate isomerase: 110655707, 110634189, 110640036, 110640037, 110641984.
  D-Gluconic acid => 6-Phospho-D-gluconate. ATP + D-Gluconic acid <=> ADP + 6-Phospho-D-gluconate (R01737, EC 2.7.1.12). Catalysed by gluconokinase: 110667689, 110653587, 110653596.
  D-Ribose <=> D-Ribose 5-phosphate. ATP + D-Ribose <=> ADP + D-Ribose 5-phosphate (R01051, EC 2.7.1.15). Catalysed by ribokinase: 110656629, 110638524.
  alpha-D-Ribose 1-phosphate <=> D-Ribose 5-phosphate (R01057, EC 5.4.2.2). Catalysed by phosphoglucomutase: 110669754, 110670127, 110670188, 110632981.
  Deoxyribose <=> 2-Deoxy-D-ribose 5-phosphate. 2-Deoxy-D-ribose 5-phosphate + ADP <=> Deoxyribose + ATP (R02750, EC 2.7.1.15). Catalysed by ribokinase: 110656629, 110638524.

Modules complete in this genome:
  Pentose phosphate pathway (Pentose phosphate cycle) (M00004)
  PRPP biosynthesis, ribose-5P => PRPP (M00005)
  Pentose phosphate pathway, oxidative phase, glucose-6P => ribulose-5P (M00006)
  Pentose phosphate pathway, non-oxidative phase, fructose-6P => ribose-5P (M00007)
